Pathway: Homologous recombination - Lysinibacillus fusiformis
KEGG pathway lfu03440
Organism: Lysinibacillus fusiformis (Prokaryotes > Bacteria > Bacilli > Lysinibacillus)
Genes are placed on KEGG's reference pathway by orthology. The organism may not use every step.
Class: Genetic Information Processing > Replication and repair

Genes:
* HR49_07320: recombinase RecJ [K07462; EC 3.1.-.-]
* HR49_20875: single-stranded DNA-binding protein [K03111]
* HR49_00180: single-stranded DNA-binding protein [K03111]
* HR49_00075: recombinase RecF [K03629]
* HR49_07980: DNA recombination protein RecO [K03584]
* HR49_23660: recombinase RecR [K06187]
* HR49_18095: recombinase RecA [K03553]
* HR49_06460: DNA polymerase I [K02335; EC 2.7.7.7]
* HR49_07235: ATP-dependent DNA helicase RuvA [K03550]
* HR49_07240: ATP-dependent DNA helicase RuvB [K03551; EC 5.6.2.4]
* HR49_22170: hypothetical protein [K01159; EC 3.1.21.10]
* HR49_18690: ATP-dependent DNA helicase [K03655; EC 5.6.2.4]
* HR49_07500: hypothetical protein [K03581; EC 3.1.11.5]
* HR49_06365: DNA polymerase III subunit epsilon [K02337; EC 2.7.7.7]
* polC (HR49_18305): DNA polymerase III PolC [K03763; EC 2.7.7.7]
* HR49_00085: DNA polymerase III subunit beta [K02338; EC 2.7.7.7]
* HR49_23670: DNA polymerase III subunit gamma/tau [K02343; EC 2.7.7.7]
* HR49_07660: DNA polymerase III subunit delta [K02340; EC 2.7.7.7]
* HR49_23605: DNA polymerase III subunit delta' [K02341; EC 2.7.7.7]
* HR49_18795: primosomal protein N' [K04066; EC 5.6.2.4]
